One subsystem of Path2Models BMID000000142025, a genome-scale metabolic model of Collimonas fungivorans (strain Ter331): 4 reactions and 9 genes.
The model assigns no subsystems; reactions are grouped by the KEGG pathway of their KEGG reaction, so a group may be only a fragment of its pathway. Arrows are two-way because the pipeline did not curate directions.

reaction | equation | compartment | EC | gene rule | PMID
dTDP-6-deoxy-L-talose:NADP+ 4-oxidoreductase | H(+) + dTDP-4-dehydro-6-deoxy-L-mannose(2-) + NADPH ⇌ NADP(+) + dTDP-6-deoxy-beta-L-mannose | intracellular | 1.1.1.133, 1.1.1.134 | CFU_0809 or MetaCyc_GJNH_815_MONOMER | -
dTDP-4-dehydro-6-deoxy-D-glucose 3,5-epimerase | dTDP-4-dehydro-6-deoxy-L-mannose(2-) ⇌ dTDP-4-dehydro-6-deoxy-alpha-D-glucose | intracellular | 5.1.3.13 | CFU_0808 or MetaCyc_GJNH_814_MONOMER | -
dTDPglucose 4,6-hydro-lyase | H2O + dTDP-4-dehydro-6-deoxy-alpha-D-glucose ⇌ dTDP-alpha-D-glucose | intracellular | 4.2.1.46 | CFU_0806 or MetaCyc_GJNH_812_MONOMER | -
dTTP:alpha-D-glucose-1-phosphate thymidylyltransferase | H(+) + diphosphate(3-) + dTDP-alpha-D-glucose ⇌ H(+) + dTTP(3-) + alpha-D-glucose 1-phosphate(2-) | intracellular | 2.7.7.24, 2.7.7.33 | CFU_0807 or MetaCyc_GJNH_813_MONOMER or MetaCyc_GJNH_3658_MONOMER | -

Genes: CFU_0809, MetaCyc_GJNH_815_MONOMER, CFU_0808, MetaCyc_GJNH_814_MONOMER, CFU_0806, MetaCyc_GJNH_812_MONOMER, CFU_0807, MetaCyc_GJNH_813_MONOMER, MetaCyc_GJNH_3658_MONOMER

Subsystem: Polyketide sugar unit biosynthesis